primary hyperoxaluria type 1 pathway
Mus musculus, Rat Genome Database Pathway Ontology annotations

Hyperoxaluria results from alteration in the glyoxylate metabolic pathway. Type 1 is due to mutations in the alanine-glyoxylate aminotransferase (AGXT) enzyme.

Identifier: PW:0001782
Synonyms: primary hyperoxaluria type 1 disease pathway
Parent terms: is a primary hyperoxaluria pathway
Evidence codes: ISO sequence orthology

Genes annotated directly: ISO from SMPDB (5):
- Aars1 (alanyl-tRNA synthetase 1)
- Aars2 (alanyl-tRNA synthetase 2, mitochondrial)
- Agxt (alanine-glyoxylate aminotransferase)
- Gpt (glutamic pyruvic transaminase, soluble)
- Pcx (pyruvate carboxylase)
